Lipid IV(A) biosynthesis in Atlanticothrix silvestris CENA357

Class: Glycolipid biosynthesis. Proteins placed by automatic annotation (unreviewed entries).

Sub-pathway: lipid IV(A) from (3R)-3-hydroxytetradecanoyl-[acyl-carrier-protein] and UDP-N-acetyl-alpha-D-glucosamine
Step 1 of 6: acyl-[acyl-carrier-protein]--UDP-N-acetylglucosamine O-acyltransferase (EC 2.3.1.129). Genes: lpxA (I8751_08130, A0A8J7HA72)
  a (3R)-hydroxyacyl-[ACP] + UDP-N-acetyl-alpha-D-glucosamine = a UDP-3-O-[(3R)-3-hydroxyacyl]-N-acetyl-alpha-D-glucosamine + holo-[ACP] [RHEA:67812]
Step 2 of 6: UDP-3-O-acyl-N-acetylglucosamine deacetylase (EC 3.5.1.108). Genes: lpxC (I8751_08140, A0A8J7HAU7)
  a UDP-3-O-[(3R)-3-hydroxyacyl]-N-acetyl-alpha-D-glucosamine + H2O = a UDP-3-O-[(3R)-3-hydroxyacyl]-alpha-D-glucosamine + acetate [RHEA:67816]
